# Glycosylphosphatidylinositol (GPI)-anchor biosynthesis - Nematolebias whitei (Rio pearlfish)
KEGG pathway nwh00563
Organism: Nematolebias whitei (Rio pearlfish) (Eukaryotes > Animals > Fishes > other Teleostei)
Derived from the reference map by orthology, which does not show that the pathway is active here.
Class: Metabolism > Glycan biosynthesis and metabolism

[GPI-anchor biosynthesis, core oligosaccharide (module M00065, complete in this genome)]
1. 1-Phosphatidyl-D-myo-inositol => (GlcNAc)1 (Ino-P)1. UDP-N-acetyl-D-glucosamine + 1-Phosphatidyl-D-myo-inositol <=> UDP + G00143 (R05916, EC 2.4.1.198). Catalysed by phosphatidylinositol N-acetylglucosaminyltransferase subunit A: piga (119419205); phosphatidylinositol N-acetylglucosaminyltransferase subunit H: pigh (119418110); phosphatidylinositol N-acetylglucosaminyltransferase subunit C: pigc (119408018); phosphatidylinositol N-acetylglucosaminyltransferase subunit Q: pigq (119421054); phosphatidylinositol N-acetylglucosaminyltransferase subunit P: pigp (119423476); dolichol phosphate-mannose biosynthesis regulatory protein: dpm2 (119425037); phosphatidylinositol N-acetylglucosaminyltransferase subunit Y: 119415502.
2. (GlcNAc)1 (Ino-P)1 => (GlcN)1 (Ino-P)1. G00143 + H2O <=> G00144 + Acetate (R05917, EC 3.5.1.89). Catalysed by N-acetylglucosaminylphosphatidylinositol deacetylase: pigl (119420617).
3. (GlcN)1 (Ino-P)1 => (GlcN)1 (Ino(acyl)-P)1. G00144 + Palmitoyl-CoA <=> G00145 + CoA (R05918, EC 2.3.-.-). Catalysed by glucosaminylphosphatidylinositol acyltransferase: pigw (119420071).
4. (GlcN)1 (Ino(acyl)-P)1 => (GlcN)1 (Ino(acyl)-P)1 (Man)1. Dolichyl phosphate D-mannose + G00145 <=> Dolichyl phosphate + G00146 (R05919, EC 2.4.1.-). Catalysed by GPI mannosyltransferase 1 subunit M: pigm (119426358); GPI mannosyltransferase 1 subunit X: pigx (119408030).
5. (GlcN)1 (Ino(acyl)-P)1 (Man)1 <=> (GlcN)1 (Ino(acyl)-P)1 (Man)2. G00146 + Dolichyl phosphate D-mannose <=> G13128 + Dolichyl phosphate (R12350, EC 2.4.1.-). Catalysed by GPI mannosyltransferase 2: pigv (119410143).
6. (GlcN)1 (Ino(acyl)-P)1 (Man)2 <=> (GlcN)1 (Ino(acyl)-P)1 (Man)2 (EtN)1 (P)1. G13128 + Phosphatidylethanolamine <=> G00148 + 1,2-Diacyl-sn-glycerol (R12351, EC 2.7.-.-). Catalysed by GPI ethanolamine phosphate transferase 1: pign (119426278).
7. (GlcN)1 (Ino(acyl)-P)1 (Man)2 (EtN)1 (P)1 => (GlcN)1 (Ino(acyl)-P)1 (Man)3 (EtN)1 (P)1. Dolichyl phosphate D-mannose + G00148 <=> Dolichyl phosphate + G00149 (R05922, EC 2.4.1.-). Catalysed by GPI mannosyltransferase 3: pigb (119422372).
8. (GlcN)1 (Ino(acyl)-P)1 (Man)3 (EtN)1 (P)1 => (GlcN)1 (Ino(acyl)-P)1 (Man)3 (EtN)2 (P)2. Phosphatidylethanolamine + G00149 <=> 1,2-Diacyl-sn-glycerol + G13044 (R08107, EC 2.7.-.-). Catalysed by GPI ethanolamine phosphate transferase 2/3 subunit F: pigf (119423734); GPI ethanolamine phosphate transferase 3 subunit O: pigo (119424342).
9. (GlcN)1 (Ino(acyl)-P)1 (Man)3 (EtN)2 (P)2 => (GlcN)1 (Ino(acyl)-P)1 (Man)3 (EtN)3 (P)3. Phosphatidylethanolamine + G13044 <=> 1,2-Diacyl-sn-glycerol + G13152 (R12702, EC 2.7.-.-). Catalysed by GPI ethanolamine phosphate transferase 2/3 subunit F: pigf; ethanolamine phosphate transferase 2 subunit G: pigg (119408321).

[GPI-anchor remodeling (module M00983, complete in this genome)]
1. C22970 => C22971. C22970 + H2O <=> C22971 + Hexadecanoic acid (R13398, EC 3.-.-.-). Catalysed by GPI inositol-deacylase: pgap1 (119418971).
2. C22971 => C22963. C22971 + H2O <=> C22963 + Ethanolamine phosphate (R13399, EC 3.1.-.-). Catalysed by ethanolamine phosphate phosphodiesterase: mppe1 (119414756).
3. C22963 => C22964. C22963 + H2O <=> C22964 + Unsaturated fatty acid (R13394, EC 3.1.1.-). Catalysed by post-GPI attachment to proteins factor 3: pgap3 (119423611).
4. C22964 => C22965. C22964 + Stearoyl-CoA <=> C22965 + CoA (R13396, EC 2.3.1.-). Catalysed by post-GPI attachment to proteins factor 2: 119411333.

[Further reactions]
* (GlcN)1 (Ino(acyl)-P)1 (Man)4 (EtN)1 (P)1 + Phosphatidylethanolamine => (GlcN)1 (Ino(acyl)-P)1 (Man)4 (EtN)2 (P)2. Phosphatidylethanolamine + G00140 <=> 1,2-Diacyl-sn-glycerol + G00141 (R05923, EC 2.7.-.-). Catalysed by GPI ethanolamine phosphate transferase 2/3 subunit F: pigf; GPI ethanolamine phosphate transferase 3 subunit O: pigo.
* (GlcN)1 (Ino(acyl)-P)1 (Man)4 (EtN)2 (P)2 + Phosphatidylethanolamine => (GlcN)1 (Ino(acyl)-P)1 (Man)4 (EtN)3 (P)3. Phosphatidylethanolamine + G00141 <=> 1,2-Diacyl-sn-glycerol + G00151 (R05924, EC 2.7.-.-). Catalysed by GPI ethanolamine phosphate transferase 2/3 subunit F: pigf; ethanolamine phosphate transferase 2 subunit G: pigg.
* C22972 => Hexadecanoic acid + C22966. C22972 + H2O <=> C22966 + Hexadecanoic acid (R12687, EC 3.-.-.-). Catalysed by GPI inositol-deacylase: pgap1.
* C22966 => C22967. C22966 + H2O <=> C22967 + Unsaturated fatty acid (R13395, EC 3.1.1.-). Catalysed by post-GPI attachment to proteins factor 3: pgap3.
* (GlcN)1 (Man)3 (EtN)2 (P)2 (protein)1 (Ino-P)1 => (GalNAc)1 (GlcN)1 (Man)3 (EtN)2 (P)2 (protein)1 (Ino-P)1. UDP-N-acetyl-D-galactosamine + G13046 <=> UDP + G13350 (R13390). Catalysed by post-GPI attachment to proteins factor 4: pgap4 (119423207).
* (GalNAc)1 (GlcN)1 (Man)3 (EtN)2 (P)2 (protein)1 (Ino-P)1 => (Gal)1 (GalNAc)1 (GlcN)1 (Man)3 (EtN)2 (P)2 (protein)1 (Ino-P)1. UDP-D-galactose + G13350 <=> UDP + G13351 (R13391, EC 2.4.1.62). Catalysed by ganglioside galactosyltransferase: b3galt4 (119416772).

[Other genes on the map]
* gpaa1 (119414555): GPI-anchor transamidase subunit GAA1 [K05289]
* pigk (119414770): GPI-anchor transamidase subunit K [K05290]
* pigs (119420028): GPI-anchor transamidase subunit S [K05291]
* pigt (119417052): GPI-anchor transamidase subunit T [K05292]
* pigu (119412664): GPI-anchor transamidase subunit U [K05293]

[Modules complete in this genome]
* GPI-anchor biosynthesis, core oligosaccharide (M00065)
* GPI-anchor remodeling (M00983)
